MapMan bin: Amino acid metabolism > degradation > branched-chain amino acid > valine > 3-hydroxyisobutyrate dehydrogenase
Species: Hordeum vulgare
Database: MapMan bin assignment (PLAZA 5.0)
Identifier: 4.2.7.6.1
Parent bin: Amino acid metabolism > degradation > branched-chain amino acid > valine

Genes assigned to this bin (1):
- Horvu_MOREX_7H01G630600
